Mariniplasma_anaerobium (FreilichLab/Supplementary_methanogenesis): Pyruvate metabolism
Organism: Mariniplasma anaerobium
6 reactions and 7 genes.
The model file names no subsystems; reactions are grouped by the subsystem or pathway that their identifiers have in BiGG, VMH, KEGG or MetaCyc, so a group may be only a fragment of its pathway.

- Acetate + PPi <=> Acetylphosphate + Phosphate in the cytosol_0. diphosphate acetate phosphotransferase (EC 2.7.2.12), encoded by fig_6666666_941704_peg_1528.
- NADP + L-Malate => Pyruvate + CO2 + NADPH in the cytosol_0. (S)-Malate:NADP+ oxidoreductase(oxaloacetate-decarboxylating) (EC 1.1.1.40), encoded by fig_6666666_941704_peg_1060.
- Pyruvate + Phosphate + ATP + H+ <=> PPi + Phosphoenolpyruvate + AMP in the cytosol_0. ATP pyruvate phosphate phosphotransferase (EC 2.7.9.1), encoded by fig_6666666_941704_peg_398.
- Oxaloacetate + H+ <=> Pyruvate + CO2 in the cytosol_0. oxaloacetate carboxy lyase pyruvate forming (EC 1.1.1.38, 1.1.1.40, 4.1.1.112), encoded by fig_6666666_941704_peg_1051 or fig_6666666_941704_peg_1054.
- 2 Cytochrome c3+ + L-Lactate <=> Pyruvate + 2 Cytochrome c2+ + 2 H+ in the cytosol_0. (S)-Lactate:ferricytochrome-c 2-oxidoreductase (EC 1.1.2.3), encoded by fig_6666666_941704_peg_786.
- L-Lactate <=> Formate + Acetaldehyde in the cytosol_0. S lactate acetaldehyde lyase formate forming (EC 4.1.2.36), encoded by fig_6666666_941704_peg_832.

Genes: fig_6666666_941704_peg_1528, fig_6666666_941704_peg_1060, fig_6666666_941704_peg_832, fig_6666666_941704_peg_398, fig_6666666_941704_peg_1051, fig_6666666_941704_peg_1054, fig_6666666_941704_peg_786